Fructose and mannose metabolism in Myroides odoratimimus PR63039
Subsystem of AGORA2 Myroides odoratimimus PR63039, a genome-scale metabolic model of Myroides odoratimimus PR63039, version 2.01. It holds 5 reactions and 5 genes.
Reactions are grouped by the subsystem they have in other AGORA2 strains.

1. D-Fructose 1-Phosphate D-Glyceraldehyde-3-Phosphate-Lyase (FBA2), EC 4.1.2.13
   D-Fructose 1-phosphate ⇌ Dihydroxyacetone phosphate + D-Glyceraldehyde  (cytoplasm)
   Genes: Myroides_odoratimimus_PR63039__.RAST.CDS.1723

2. Hexokinase (D-Fructose:ATP) (HEX7), EC 2.7.1.1, 2.7.1.4
   ATP + D-Fructose → ADP + D-Fructose 6-phosphate + H+  (cytoplasm)
   Genes: Myroides_odoratimimus_PR63039__.RAST.CDS.1289

3. Mannose-6-Phosphate Isomerase (MAN6PI), EC 5.3.1.8
   D-Mannose 6-phosphate ⇌ D-Fructose 6-phosphate  (cytoplasm)
   Genes: Myroides_odoratimimus_PR63039__.RAST.CDS.273

4. Mannose-1-Phosphate Guanylyltransferase (GDP) (MAN1PT2), EC 2.7.7.22
   GDP + H+ + D-Mannose 1-phosphate → GDP-alpha-D-mannose(2-) + phosphate  (cytoplasm)
   Genes: Myroides_odoratimimus_PR63039__.RAST.CDS.551

5. Phosphomannomutase (PMANM), EC 5.4.2.8
   D-Mannose 1-phosphate ⇌ D-Mannose 6-phosphate  (cytoplasm)
   Genes: Myroides_odoratimimus_PR63039__.RAST.CDS.3321